Organism: Pisum sativum
Source: MapMan bin assignment (PLAZA 5.0)

Genes assigned to this bin (1):
- Psat2g124360

MapMan bin: External stimuli response > light > UV-A/blue light > PLP-mediated photoperception > photoreceptor (PLP)
Identifier: 26.1.2.4.1
Parent bin: External stimuli response > light > UV-A/blue light > PLP-mediated photoperception
